A KEGG organism pathway
Organism: Xiphophorus maculatus (southern platyfish) (Eukaryotes > Animals > Fishes > other Teleostei)
Projected from a reference pathway through KEGG orthologs, so not all of it need apply to this organism.

Reaction sequence 1
1. Palmitoyl-CoA => trans-Hexadec-2-enoyl-CoA. Palmitoyl-CoA + FAD <=> trans-Hexadec-2-enoyl-CoA + FADH2 (R01279, EC 1.3.3.6, 1.3.8.7, 1.3.8.8, 1.3.8.9). Catalysed by acyl-CoA oxidase: acox3 (102224659), acox1 (102236229); acyl-CoA dehydrogenase: acadm (102232409); long-chain-acyl-CoA dehydrogenase: acadl (102229820), 106700234; very long chain acyl-CoA dehydrogenase: acadvl (102217028).
2. trans-Hexadec-2-enoyl-CoA <=> (S)-3-Hydroxyhexadecanoyl-CoA. (S)-3-Hydroxyhexadecanoyl-CoA <=> trans-Hexadec-2-enoyl-CoA + H2O (R04738, EC 4.2.1.17). Catalysed by enoyl-CoA hydratase: echs1 (102230327); enoyl-CoA hydratase / 3-hydroxyacyl-CoA dehydrogenase / 3,2-trans-enoyl-CoA isomerase: ehhadh (102219640); enoyl-CoA hydratase / long-chain 3-hydroxyacyl-CoA dehydrogenase: hadhab (102229661).
3. (S)-3-Hydroxyhexadecanoyl-CoA <=> 3-Oxopalmitoyl-CoA. (S)-3-Hydroxyhexadecanoyl-CoA + NAD+ <=> 3-Oxopalmitoyl-CoA + NADH + H+ (R04737, EC 1.1.1.211, 1.1.1.35). Catalysed by 3-hydroxyacyl-CoA dehydrogenase: hadh (102226893); enoyl-CoA hydratase / 3-hydroxyacyl-CoA dehydrogenase / 3,2-trans-enoyl-CoA isomerase: ehhadh; enoyl-CoA hydratase / long-chain 3-hydroxyacyl-CoA dehydrogenase: hadhab.
4. 3-Oxopalmitoyl-CoA <=> Tetradecanoyl-CoA + Acetyl-CoA. Tetradecanoyl-CoA + Acetyl-CoA <=> CoA + 3-Oxopalmitoyl-CoA (R03991, EC 2.3.1.16). Catalysed by acetyl-CoA acyltransferase 2: acaa2 (102225065); acetyl-CoA acyltransferase: hadhb (102232549); acetyl-CoA acyltransferase 1: acaa1 (102223074).
5. Tetradecanoyl-CoA => trans-Tetradec-2-enoyl-CoA. Tetradecanoyl-CoA + FAD <=> trans-Tetradec-2-enoyl-CoA + FADH2 (R03990, EC 1.3.3.6, 1.3.8.7, 1.3.8.8, 1.3.8.9). Catalysed by acyl-CoA oxidase: acox3, acox1; acyl-CoA dehydrogenase: acadm; long-chain-acyl-CoA dehydrogenase: acadl, 106700234; very long chain acyl-CoA dehydrogenase: acadvl.
6. trans-Tetradec-2-enoyl-CoA <=> (S)-3-Hydroxytetradecanoyl-CoA. (S)-3-Hydroxytetradecanoyl-CoA <=> trans-Tetradec-2-enoyl-CoA + H2O (R04740, EC 4.2.1.17). Catalysed by enoyl-CoA hydratase: echs1; enoyl-CoA hydratase / 3-hydroxyacyl-CoA dehydrogenase / 3,2-trans-enoyl-CoA isomerase: ehhadh; enoyl-CoA hydratase / long-chain 3-hydroxyacyl-CoA dehydrogenase: hadhab.
7. (S)-3-Hydroxytetradecanoyl-CoA <=> 3-Oxotetradecanoyl-CoA. (S)-3-Hydroxytetradecanoyl-CoA + NAD+ <=> 3-Oxotetradecanoyl-CoA + NADH (R04739, EC 1.1.1.211, 1.1.1.35). Catalysed by 3-hydroxyacyl-CoA dehydrogenase: hadh; enoyl-CoA hydratase / 3-hydroxyacyl-CoA dehydrogenase / 3,2-trans-enoyl-CoA isomerase: ehhadh; enoyl-CoA hydratase / long-chain 3-hydroxyacyl-CoA dehydrogenase: hadhab.
8. 3-Oxotetradecanoyl-CoA <=> Lauroyl-CoA + Acetyl-CoA. Lauroyl-CoA + Acetyl-CoA <=> CoA + 3-Oxotetradecanoyl-CoA (R03858, EC 2.3.1.16). Catalysed by acetyl-CoA acyltransferase 2: acaa2; acetyl-CoA acyltransferase: hadhb; acetyl-CoA acyltransferase 1: acaa1.
9. Lauroyl-CoA => 2-trans-Dodecenoyl-CoA. Lauroyl-CoA + FAD <=> 2-trans-Dodecenoyl-CoA + FADH2 (R03857, EC 1.3.3.6, 1.3.8.7, 1.3.8.8). Catalysed by acyl-CoA oxidase: acox3, acox1; acyl-CoA dehydrogenase: acadm; long-chain-acyl-CoA dehydrogenase: acadl, 106700234.
10. 2-trans-Dodecenoyl-CoA <=> (S)-3-Hydroxydodecanoyl-CoA. (S)-3-Hydroxydodecanoyl-CoA <=> 2-trans-Dodecenoyl-CoA + H2O (R04170, EC 4.2.1.17). Catalysed by enoyl-CoA hydratase: echs1; enoyl-CoA hydratase / 3-hydroxyacyl-CoA dehydrogenase / 3,2-trans-enoyl-CoA isomerase: ehhadh; enoyl-CoA hydratase / long-chain 3-hydroxyacyl-CoA dehydrogenase: hadhab.
11. (S)-3-Hydroxydodecanoyl-CoA <=> 3-Oxododecanoyl-CoA. (S)-3-Hydroxydodecanoyl-CoA + NAD+ <=> 3-Oxododecanoyl-CoA + NADH + H+ (R04741, EC 1.1.1.211, 1.1.1.35). Catalysed by 3-hydroxyacyl-CoA dehydrogenase: hadh; enoyl-CoA hydratase / 3-hydroxyacyl-CoA dehydrogenase / 3,2-trans-enoyl-CoA isomerase: ehhadh; enoyl-CoA hydratase / long-chain 3-hydroxyacyl-CoA dehydrogenase: hadhab.
12. 3-Oxododecanoyl-CoA <=> Decanoyl-CoA + Acetyl-CoA. Decanoyl-CoA + Acetyl-CoA <=> CoA + 3-Oxododecanoyl-CoA (R04742, EC 2.3.1.16). Catalysed by acetyl-CoA acyltransferase 2: acaa2; acetyl-CoA acyltransferase: hadhb; acetyl-CoA acyltransferase 1: acaa1.
13. Decanoyl-CoA => trans-Dec-2-enoyl-CoA. Decanoyl-CoA + FAD <=> trans-Dec-2-enoyl-CoA + FADH2 (R04754, EC 1.3.3.6, 1.3.8.7, 1.3.8.8). Catalysed by acyl-CoA oxidase: acox3, acox1; acyl-CoA dehydrogenase: acadm; long-chain-acyl-CoA dehydrogenase: acadl, 106700234.
14. trans-Dec-2-enoyl-CoA <=> (S)-Hydroxydecanoyl-CoA. (S)-Hydroxydecanoyl-CoA <=> trans-Dec-2-enoyl-CoA + H2O (R04744, EC 4.2.1.17). Catalysed by enoyl-CoA hydratase: echs1; enoyl-CoA hydratase / 3-hydroxyacyl-CoA dehydrogenase / 3,2-trans-enoyl-CoA isomerase: ehhadh; enoyl-CoA hydratase / long-chain 3-hydroxyacyl-CoA dehydrogenase: hadhab.
15. (S)-Hydroxydecanoyl-CoA <=> 3-Oxodecanoyl-CoA. (S)-Hydroxydecanoyl-CoA + NAD+ <=> 3-Oxodecanoyl-CoA + NADH + H+ (R04743, EC 1.1.1.211, 1.1.1.35). Catalysed by 3-hydroxyacyl-CoA dehydrogenase: hadh; enoyl-CoA hydratase / 3-hydroxyacyl-CoA dehydrogenase / 3,2-trans-enoyl-CoA isomerase: ehhadh; enoyl-CoA hydratase / long-chain 3-hydroxyacyl-CoA dehydrogenase: hadhab.
16. 3-Oxodecanoyl-CoA <=> Octanoyl-CoA + Acetyl-CoA. Octanoyl-CoA + Acetyl-CoA <=> CoA + 3-Oxodecanoyl-CoA (R03778, EC 2.3.1.16). Catalysed by acetyl-CoA acyltransferase 2: acaa2; acetyl-CoA acyltransferase: hadhb; acetyl-CoA acyltransferase 1: acaa1.
17. Octanoyl-CoA => trans-Oct-2-enoyl-CoA. Octanoyl-CoA + FAD <=> trans-Oct-2-enoyl-CoA + FADH2 (R03777, EC 1.3.3.6, 1.3.8.7, 1.3.8.8). Catalysed by acyl-CoA oxidase: acox3, acox1; acyl-CoA dehydrogenase: acadm; long-chain-acyl-CoA dehydrogenase: acadl, 106700234.
18. trans-Oct-2-enoyl-CoA <=> (S)-3-Hydroxyoctanoyl-CoA. (S)-3-Hydroxyoctanoyl-CoA <=> trans-Oct-2-enoyl-CoA + H2O (R04746, EC 4.2.1.17). Catalysed by enoyl-CoA hydratase: echs1; enoyl-CoA hydratase / 3-hydroxyacyl-CoA dehydrogenase / 3,2-trans-enoyl-CoA isomerase: ehhadh; enoyl-CoA hydratase / long-chain 3-hydroxyacyl-CoA dehydrogenase: hadhab.
19. (S)-3-Hydroxyoctanoyl-CoA <=> 3-Oxooctanoyl-CoA. (S)-3-Hydroxyoctanoyl-CoA + NAD+ <=> 3-Oxooctanoyl-CoA + NADH + H+ (R04745, EC 1.1.1.211, 1.1.1.35). Catalysed by 3-hydroxyacyl-CoA dehydrogenase: hadh; enoyl-CoA hydratase / 3-hydroxyacyl-CoA dehydrogenase / 3,2-trans-enoyl-CoA isomerase: ehhadh; enoyl-CoA hydratase / long-chain 3-hydroxyacyl-CoA dehydrogenase: hadhab.
20. 3-Oxooctanoyl-CoA <=> Hexanoyl-CoA + Acetyl-CoA. Hexanoyl-CoA + Acetyl-CoA <=> CoA + 3-Oxooctanoyl-CoA (R04747, EC 2.3.1.16). Catalysed by acetyl-CoA acyltransferase 2: acaa2; acetyl-CoA acyltransferase: hadhb; acetyl-CoA acyltransferase 1: acaa1.
21. Hexanoyl-CoA => trans-Hex-2-enoyl-CoA. Hexanoyl-CoA + FAD <=> trans-Hex-2-enoyl-CoA + FADH2 (R04751, EC 1.3.3.6, 1.3.8.1, 1.3.8.5, 1.3.8.7, 1.3.8.8). Catalysed by acyl-CoA oxidase: acox3, acox1; butyryl-CoA dehydrogenase: acads (102223580); acyl-CoA dehydrogenase: acadm; long-chain-acyl-CoA dehydrogenase: acadl, 106700234; short-chain 2-methylacyl-CoA dehydrogenase: acadsb (102220838).
22. trans-Hex-2-enoyl-CoA <=> (S)-Hydroxyhexanoyl-CoA. (S)-Hydroxyhexanoyl-CoA <=> trans-Hex-2-enoyl-CoA + H2O (R04749, EC 4.2.1.17). Catalysed by enoyl-CoA hydratase: echs1; enoyl-CoA hydratase / 3-hydroxyacyl-CoA dehydrogenase / 3,2-trans-enoyl-CoA isomerase: ehhadh; enoyl-CoA hydratase / long-chain 3-hydroxyacyl-CoA dehydrogenase: hadhab.
23. (S)-Hydroxyhexanoyl-CoA <=> 3-Oxohexanoyl-CoA. (S)-Hydroxyhexanoyl-CoA + NAD+ <=> 3-Oxohexanoyl-CoA + NADH + H+ (R04748, EC 1.1.1.211, 1.1.1.35). Catalysed by 3-hydroxyacyl-CoA dehydrogenase: hadh; enoyl-CoA hydratase / 3-hydroxyacyl-CoA dehydrogenase / 3,2-trans-enoyl-CoA isomerase: ehhadh; enoyl-CoA hydratase / long-chain 3-hydroxyacyl-CoA dehydrogenase: hadhab.
24. 3-Oxohexanoyl-CoA <=> Butanoyl-CoA + Acetyl-CoA. Acetyl-CoA + Butanoyl-CoA <=> CoA + 3-Oxohexanoyl-CoA (R01177, EC 2.3.1.16, 2.3.1.9). Catalysed by acetyl-CoA C-acetyltransferase: acat2 (102220078), acat1 (102221930); acetyl-CoA acyltransferase 2: acaa2; acetyl-CoA acyltransferase: hadhb; acetyl-CoA acyltransferase 1: acaa1.
25. Butanoyl-CoA => Crotonoyl-CoA. Butanoyl-CoA + FAD <=> FADH2 + Crotonoyl-CoA (R01175, EC 1.3.3.6, 1.3.8.1, 1.3.8.7). Catalysed by acyl-CoA oxidase: acox3, acox1; butyryl-CoA dehydrogenase: acads; acyl-CoA dehydrogenase: acadm; short-chain 2-methylacyl-CoA dehydrogenase: acadsb.
26. Crotonoyl-CoA <=> (S)-3-Hydroxybutanoyl-CoA. (S)-3-Hydroxybutanoyl-CoA <=> Crotonoyl-CoA + H2O (R03026, EC 4.2.1.17). Catalysed by enoyl-CoA hydratase: echs1; enoyl-CoA hydratase / 3-hydroxyacyl-CoA dehydrogenase / 3,2-trans-enoyl-CoA isomerase: ehhadh; enoyl-CoA hydratase / long-chain 3-hydroxyacyl-CoA dehydrogenase: hadhab.
27. (S)-3-Hydroxybutanoyl-CoA <=> Acetoacetyl-CoA. (S)-3-Hydroxybutanoyl-CoA + NAD+ <=> Acetoacetyl-CoA + NADH + H+ (R01975, EC 1.1.1.35). Catalysed by 3-hydroxyacyl-CoA dehydrogenase: hadh; enoyl-CoA hydratase / 3-hydroxyacyl-CoA dehydrogenase / 3,2-trans-enoyl-CoA isomerase: ehhadh.
28. Acetoacetyl-CoA <=> Acetyl-CoA. 2 Acetyl-CoA <=> CoA + Acetoacetyl-CoA (R00238, EC 2.3.1.16, 2.3.1.9). Catalysed by acetyl-CoA C-acetyltransferase: acat2, acat1; acetyl-CoA acyltransferase 2: acaa2; acetyl-CoA acyltransferase: hadhb; acetyl-CoA acyltransferase 1: acaa1.

Further reactions
  Hexadecanoic acid <=> Palmitoyl-CoA. ATP + Hexadecanoic acid + CoA <=> AMP + Palmitoyl-CoA + Diphosphate (R01280, EC 6.2.1.3). Catalysed by long-chain-fatty-acid---CoA ligase: acsl2 (102218120), acsl6 (102219420), 102220814, acsl3a (102221393), acsl1a (102228381), acsl3b (102234334), acsl5 (102235268), acsl4a (102237722); long-chain-fatty-acid---CoA ligase: 102219561, acsbg2 (102229939).
  L-Palmitoylcarnitine => Palmitoyl-CoA. Palmitoyl-CoA + L-Carnitine <=> CoA + L-Palmitoylcarnitine (R01923, EC 2.3.1.21). Catalysed by carnitine O-palmitoyltransferase 1, liver isoform: cpt1b (102218697), cpt1ab (102219078), cpt1a2b (102225046), 102228587; carnitine O-palmitoyltransferase 2: cpt2 (102234740).
  Glutaryl-CoA => Crotonoyl-CoA. Glutaryl-CoA + FAD <=> FADH2 + Crotonoyl-CoA + CO2 (R02487, EC 1.3.8.6). Catalysed by glutaryl-CoA dehydrogenase: gcdhb (102229382).
  cis,cis-3,6-Dodecadienoyl-CoA <=> trans,cis-Lauro-2,6-dienoyl-CoA (R04756, EC 5.3.3.8). Catalysed by enoyl-CoA hydratase / 3-hydroxyacyl-CoA dehydrogenase / 3,2-trans-enoyl-CoA isomerase: ehhadh; Delta3-Delta2-enoyl-CoA isomerase: eci1 (102217020); Delta3-Delta2-enoyl-CoA isomerase: eci2 (102221977).
  Primary alcohol <=> Aldehyde. Primary alcohol + NAD+ <=> Aldehyde + NADH + H+ (R00623, EC 1.1.1.1). Catalysed by S-(hydroxymethyl)glutathione dehydrogenase / alcohol dehydrogenase: 102231461, 102231723, 102231979, 102236323, 102236832.
  Aldehyde <=> Fatty acid. Aldehyde + NAD+ + H2O <=> Fatty acid + NADH + H+ (R00631, EC 1.2.1.3). Catalysed by aldehyde dehydrogenase (NAD+): aldh3a2b (102216705), aldh2 (102228682), 102234033, 102234291, aldh16a1 (102238394); aldehyde dehydrogenase family 9 member A1: aldh9a1b (102221886), aldh9a1a.1 (102234230); aldehyde dehydrogenase family 7 member A1: aldh7a1 (102233064).
  Fatty acid => omega-Hydroxy fatty acid. Fatty acid + Oxygen + [Reduced NADPH---hemoprotein reductase] <=> omega-Hydroxy fatty acid + [Oxidized NADPH---hemoprotein reductase] + H2O (R01348, EC 1.14.14.80). Catalysed by long-chain fatty acid omega-monooxygenase: cyp2u1 (102234763).

The pathway described above: Fatty acid degradation - Xiphophorus maculatus (southern platyfish)
KEGG pathway xma00071
Class: Metabolism > Lipid metabolism

Modules complete in this genome
  beta-Oxidation, acyl-CoA synthesis (M00086)
  beta-Oxidation (M00087)
